A KEGG organism pathway
Organism: Gloeothece verrucosa (Prokaryotes > Bacteria > Cyanobacteriota > Gloeothece)
The steps and any description are KEGG's general ones. This genome's genes are matched to them by orthology.

Reactions
* Dolichyl phosphate D-mannose + [Protein]-L-serine => (Man)1 (Ser/Thr)1. Dolichyl phosphate D-mannose + [Protein]-L-serine <=> Dolichyl phosphate + G13027 (R07620, EC 2.4.1.109). Catalysed by dolichyl-phosphate-mannose-protein mannosyltransferase: Cyan7822_1378.

Name of this pathway: Mannose type O-glycan biosynthesis - Gloeothece verrucosa
KEGG pathway cyj00515
Class: Metabolism > Glycan biosynthesis and metabolism
